A KEGG organism pathway
Organism: Porphyromonas somerae (Prokaryotes > Bacteria > Bacteroidota > Porphyromonas)
Derived from the reference map by orthology, which does not show that the pathway is active here.

[Reaction sequence 1]
1. D-Fructose 6-phosphate <=> D-Mannose 6-phosphate. D-Mannose 6-phosphate <=> D-Fructose 6-phosphate (R00772, EC 5.3.1.8). Catalysed by mannose-6-phosphate isomerase: CE91St14_01450.
2. D-Mannose 6-phosphate <=> D-Mannose 1-phosphate (R01818, EC 5.4.2.8). Catalysed by phosphomannomutase: CE91St14_06970.
3. D-Mannose 1-phosphate => GDP-mannose. GTP + D-Mannose 1-phosphate <=> Diphosphate + GDP-mannose (R00885, EC 2.7.7.13). Catalysed by mannose-1-phosphate guanylyltransferase: CE91St14_04460, CE91St14_15290.

[Reaction sequence 2]
1. GDP-mannose => GDP-4-dehydro-6-deoxy-D-mannose. GDP-mannose <=> GDP-4-dehydro-6-deoxy-D-mannose + H2O (R00888, EC 4.2.1.47). Catalysed by GDPmannose 4,6-dehydratase: gmd (CE91St14_06640).
2. GDP-4-dehydro-6-deoxy-D-mannose => GDP-L-fucose. GDP-L-fucose + NADP+ <=> GDP-4-dehydro-6-deoxy-D-mannose + NADPH + H+ (R05692, EC 1.1.1.271). Catalysed by GDP-L-fucose synthase: fcl (CE91St14_06650).

[Further reactions]
* D-Fructose 6-phosphate => D-Fructose 1,6-bisphosphate. ATP + D-Fructose 6-phosphate <=> ADP + D-Fructose 1,6-bisphosphate (R00756, EC 2.7.1.11). Catalysed by 6-phosphofructokinase 1: pfkA2 (CE91St14_18280); ATP-dependent phosphofructokinase / diphosphate-dependent phosphofructokinase: pfkA3 (CE91St14_17610).
* D-Fructose 6-phosphate <=> D-Fructose 1,6-bisphosphate. Diphosphate + D-Fructose 6-phosphate <=> Orthophosphate + D-Fructose 1,6-bisphosphate (R00764, EC 2.7.1.90). Catalysed by diphosphate-dependent phosphofructokinase: pfp (CE91St14_06540); ATP-dependent phosphofructokinase / diphosphate-dependent phosphofructokinase: pfkA3.
* D-Fructose 1,6-bisphosphate <=> D-Glyceraldehyde 3-phosphate. D-Fructose 1,6-bisphosphate <=> Glycerone phosphate + D-Glyceraldehyde 3-phosphate (R01068, EC 4.1.2.13). Catalysed by fructose-bisphosphate aldolase, class II: CE91St14_21860.
* D-Glyceraldehyde 3-phosphate <=> Glycerone phosphate (R01015, EC 5.3.1.1). Catalysed by triosephosphate isomerase (TIM): tpiA (CE91St14_07240).
* D-Fructose 1-phosphate <=> Glycerone phosphate + D-Glyceraldehyde (R02568, EC 4.1.2.13). Catalysed by fructose-bisphosphate aldolase, class II: CE91St14_21860.
* D-Allose 6-phosphate <=> D-Allulose 6-phosphate (R09030, EC 5.3.1.6). Catalysed by ribose 5-phosphate isomerase B: CE91St14_13300.

[Compounds on the reference map, across all species]
D-Fructose 6-phosphate; D-Fructose; GDP-mannose; Glycerone phosphate; D-Glyceraldehyde 3-phosphate; D-Mannose; (S)-Lactate; L-Sorbose; alpha-D-Glucose; D-Mannose 6-phosphate; GDP-L-fucose; D-Fructose 1,6-bisphosphate; Mannitol; (S)-Lactaldehyde; Mannan; L-Rhamnose; D-Glyceraldehyde; D-Mannose 1-phosphate; D-Mannitol 1-phosphate; beta-D-Fructose 2,6-bisphosphate; D-Sorbitol; L-Rhamnulose; GDP-D-mannuronate; L-Fucose; D-Fructose 1-phosphate; Sorbitol 6-phosphate; L-Fuculose 1-phosphate; L-Rhamnulose 1-phosphate; GDP-4-dehydro-6-deoxy-D-mannose; Fructan; D-Allose; L-Fuconate; L-Fuculose; (Alginate)n; L-Rhamnonate; L-Rhamnofuranose; 1,4-beta-D-Mannan; Sorbose 1-phosphate; D-Allose 6-phosphate; GDP-6-deoxy-D-talose; L-Fucose 1-phosphate; L-Rhamnono-1,4-lactone; GDP-6-deoxy-D-mannose; beta-D-Fructose 2-phosphate; 2-Dehydro-3-deoxy-L-fuconate; 2-Dehydro-3-deoxy-L-rhamnonate; (beta-D-Mannuronate)n; Oligouronide with 4-deoxy-alpha-L-erythro-hex-4-enopyranuronosyl group; ADP-mannose; 2-(alpha-D-Mannosyl)-3-phosphoglycerate; 2-O-(alpha-D-Mannosyl)-D-glycerate; L-Fucono-1,5-lactone; D-Allulose 6-phosphate; 2,4-Diketo-3-deoxy-L-fuconate; beta-L-Fucopyranose

This pathway is Fructose and mannose metabolism - Porphyromonas somerae.
KEGG pathway psoe00051
Class: Metabolism > Carbohydrate metabolism

[Modules complete in this genome]
* GDP-L-Fuc biosynthesis, GDP-Man => GDP-L-Fuc (M01016)
* GDP-Man biosynthesis, Fru-6P => GDP-Man (M01000)

[Related pathways]
* Glycolysis / Gluconeogenesis; Galactose metabolism; Ascorbate and aldarate metabolism; Amino sugar and nucleotide sugar metabolism; Pyruvate metabolism
